Organism: Robiginitalea biformata HTCC2501, genome GCF_000024125.1 (Bacteroidota); 12 of 21 orthologous groups of one pathway present.

- SUI1, Translation initiation factor 1 (eIF-1/SUI1) (COG0023): RB2501_RS11035 (WP_015754899.1, 112 aa)
- TufA, Translation elongation factor EF-Tu, a GTPase (COG0050): RB2501_RS14500 (WP_015755618.1, 395 aa)
- Pth, Peptidyl-tRNA hydrolase (COG0193; EC 3.1.1.29): RB2501_RS01660 (WP_015752979.1, 188 aa)
- PrfA, Protein chain release factor RF1 (COG0216): RB2501_RS07580 (WP_015754181.1, 358 aa)
- Efp, Translation elongation factor P (EF-P)/translation initiation factor 5A (eIF-5A) (COG0231): RB2501_RS11510 (WP_015755000.1, 189 aa)
- Tsf, Translation elongation factor EF-Ts (COG0264): RB2501_RS00510 (WP_012813687.1, 274 aa)
- InfC, Translation initiation factor IF-3 (COG0290): RB2501_RS08865 (WP_238528118.1, 165 aa)
- InfA, Translation initiation factor IF-1 (COG0361): RB2501_RS06535 (WP_015753973.1, 71 aa)
- FusA, Translation elongation factor EF-G, a GTPase (COG0480): RB2501_RS06420 (WP_015753951.1, 709 aa)
- InfB, Translation initiation factor IF-2, a GTPase (COG0532): RB2501_RS00415 (WP_012813669.1, 878 aa)
- PrfB, Protein chain release factor PrfB (COG1186): RB2501_RS11885 (WP_238528070.1, 363 aa)
- PrfC, Peptide chain release factor RF-3 (COG4108): RB2501_RS14445 (WP_015755608.1, 533 aa)
Not found in this genome: SUI2 (COG1093), GCD2 (COG1184), eRF1 (COG1503), GCD7 (COG1601), TIF6 (COG1976), EFB1 (COG2092), SelB (COG3276), TEF1 (COG5256), GCD11 (COG5257)

Pathway or system: Translation factors.
